A KEGG organism pathway
Organism: Mycobacterium malmoense (Prokaryotes > Bacteria > Actinomycetota > Mycobacterium)
Projected from a reference pathway through KEGG orthologs, so not all of it need apply to this organism.

## Interactions and regulation (reference wiring, genes placed by orthology)
* Sulfate/Thiosulfate is linked to the complex of K3U93_15850 [cysA] + cysW + cysT (relation type not given).
* Orthophosphate is linked to the complex of pstB + pstA + pstC + pstS (relation type not given).
* Lipopolysaccharide is linked to the complex of K3U93_23995 [wzt]/K3U93_00775 [wzt] + K3U93_24005 [wzm] (relation type not given).
* Alkanesulfonate is linked to the complex of K3U93_00465 [ssuB] group (K3U93_00465 [ssuB], K3U93_00475 [ssuB], K3U93_02150 [ssuB], K3U93_09895 [ssuB], K3U93_13765 [ssuB], K3U93_00455 [ssuB]) + K3U93_00450 [ssuC] group (K3U93_00450 [ssuC], K3U93_00460 [ssuC], K3U93_00485 [ssuC], K3U93_02155 [ssuC], K3U93_09890 [ssuC], K3U93_13770 [ssuC]) + K3U93_00480 [ssuA] group (K3U93_00480 [ssuA], K3U93_02145 [ssuA], K3U93_02170 [ssuA], K3U93_09885 [ssuA], K3U93_00470 [ssuA]) (relation type not given).
* Molybdate is linked to the complex of K3U93_12625 [modC] + K3U93_12620 [modB] + modA (relation type not given).
* Maltose/Maltodextrin is linked to ugpC (relation type not given).
* Betaine/Choline/L-Proline is linked to the complex of K3U93_23790 [opuA] + K3U93_23780 [opuBD]/K3U93_23785 [opuBD] + K3U93_23795 [opuC] (relation type not given).
* Galactose oligosaccharide/Cyclomaltodextrin/Maltodextrin is linked to ugpC (relation type not given).
* L-Valine/L-Leucine/L-Isoleucine is linked to K3U93_18740 [livK] (relation type not given).
* Melibiose/Raffinose/Isomaltotriose is linked to ugpC (relation type not given).
* Mannitol/D-Sorbitol is linked to ugpC (relation type not given).
* Sucrose/Maltose/alpha,alpha-Trehalose is linked to ugpC (relation type not given).
* Oligopeptide is linked to the complex of K3U93_23130 [oppF] + K3U93_23135 [oppC] + K3U93_23140 [oppB] + K3U93_23145 [oppA] (relation type not given).
* alpha,alpha-Trehalose/Maltose is linked to the complex of K3U93_18030 [thuG] + K3U93_18035 [thuF] + K3U93_18040 [thuE] (relation type not given).
* Glutathione is linked to the complex of K3U93_17765 [gsiA] + K3U93_17760 [gsiD] + K3U93_17755 [gsiC] + K3U93_17770 [gsiB] (relation type not given).
* Cellobiose is linked to ugpC (relation type not given).
* alpha-1,5-L-Arabinobiose/alpha-1,5-L-Arabinotriose/alpha-1,5-L-Arabinotetraose is linked to ugpC (relation type not given).
* Chitobiose is linked to ugpC (relation type not given).
* Phospholipid is linked to the complex of K3U93_00755 [mlaF]/K3U93_04155 [mlaF] + K3U93_15510 [mlaE] group (K3U93_15510 [mlaE], K3U93_15515 [mlaE], K3U93_16695 [mlaE], K3U93_16700 [mlaE], K3U93_22315 [mlaE], K3U93_22320 [mlaE], K3U93_01670 [mlaE], K3U93_01675 [mlaE], K3U93_03650 [mlaE], K3U93_03655 [mlaE], K3U93_09205 [mlaE], K3U93_09210 [mlaE]) + K3U93_15480 [mlaD] group (K3U93_15480 [mlaD], K3U93_15485 [mlaD], K3U93_15490 [mlaD], K3U93_15495 [mlaD], K3U93_15500 [mlaD], K3U93_15505 [mlaD], K3U93_16705 [mlaD], K3U93_16710 [mlaD], K3U93_16715 [mlaD], K3U93_16720 [mlaD], K3U93_16725 [mlaD], K3U93_16730 [mlaD], K3U93_21760 [mlaD], K3U93_22285 [mlaD], K3U93_22290 [mlaD], K3U93_22295 [mlaD], K3U93_22300 [mlaD], K3U93_22305 [mlaD], K3U93_22310 [mlaD], K3U93_01680 [mlaD], K3U93_01685 [mlaD], K3U93_01690 [mlaD], K3U93_01695 [mlaD], K3U93_01700 [mlaD], K3U93_01705 [mlaD], K3U93_03660 [mlaD], K3U93_03665 [mlaD], K3U93_03670 [mlaD], K3U93_03675 [mlaD], K3U93_03680 [mlaD], K3U93_03685 [mlaD], K3U93_09175 [mlaD], K3U93_09180 [mlaD], K3U93_09185 [mlaD], K3U93_09190 [mlaD], K3U93_09195 [mlaD], K3U93_09200 [mlaD]) (relation type not given).
* D-Glucose/D-Mannose is linked to ugpC (relation type not given).
* Biotin is linked to K3U93_15405 [ecfT] (relation type not given).

## Genes
* K3U93_15865: sulfate ABC transporter substrate-binding protein [K23163]
* K3U93_00970: sulfate ABC transporter substrate-binding protein [K23163]
* cysT (K3U93_15860): sulfate ABC transporter permease subunit CysT [K02046]
* cysW (K3U93_15855): sulfate ABC transporter permease subunit CysW [K02047]
* K3U93_15850: TOBE-like domain-containing protein [K02045; EC 7.3.2.3]
* K3U93_00480: aliphatic sulfonate ABC transporter substrate-binding protein [K15553]
* K3U93_02145: ABC transporter substrate-binding protein [K15553]
* K3U93_02170: ABC transporter substrate-binding protein [K15553]
* K3U93_09885: ABC transporter substrate-binding protein [K15553]
* K3U93_00470: ABC transporter substrate-binding protein [K15553]
* K3U93_00450: ABC transporter permease [K15554]
* K3U93_00460: ABC transporter permease [K15554]
* K3U93_00485: ABC transporter permease [K15554]
* K3U93_02155: ABC transporter permease [K15554]
* K3U93_09890: ABC transporter permease [K15554]
* K3U93_13770: ABC transporter permease [K15554]
* K3U93_00465: ABC transporter ATP-binding protein [K15555; EC 7.6.2.14]
* K3U93_00475: ABC transporter ATP-binding protein [K15555; EC 7.6.2.14]
* K3U93_02150: ABC transporter ATP-binding protein [K15555; EC 7.6.2.14]
* K3U93_09895: ABC transporter ATP-binding protein [K15555; EC 7.6.2.14]
* K3U93_13765: ATP-binding cassette domain-containing protein [K15555; EC 7.6.2.14]
* K3U93_00455: ATP-binding cassette domain-containing protein [K15555; EC 7.6.2.14]
* modA (K3U93_12615): molybdate ABC transporter substrate-binding protein [K02020]
* K3U93_12620: ABC transporter permease [K02018]
* K3U93_12625: ATP-binding cassette domain-containing protein [K02017; EC 7.3.2.5]
* K3U93_23795: ABC transporter substrate-binding protein [K05845]
* K3U93_23780: ABC transporter permease [K05846]
* K3U93_23785: ABC transporter permease [K05846]
* K3U93_23790: ABC transporter ATP-binding protein [K05847; EC 7.6.2.9]
* ugpC (K3U93_18025): sn-glycerol-3-phosphate ABC transporter ATP-binding protein UgpC [K10112; EC 7.5.2.-]
* ugpC (K3U93_13620): sn-glycerol-3-phosphate ABC transporter ATP-binding protein UgpC [K10112; EC 7.5.2.-]
* K3U93_18040: extracellular solute-binding protein [K10236]
* K3U93_18035: sugar ABC transporter permease [K10237]
* K3U93_18030: carbohydrate ABC transporter permease [K10238]
* K3U93_15480: MCE family protein [K02067]
* K3U93_15485: MCE family protein [K02067]
* K3U93_15490: MCE family protein [K02067]
* K3U93_15495: MCE family protein [K02067]
* K3U93_15500: MCE family protein [K02067]
* K3U93_15505: MCE family protein [K02067]
* K3U93_16705: MCE family protein [K02067]
* K3U93_16710: MCE family protein [K02067]
* K3U93_16715: MCE family protein [K02067]
* K3U93_16720: MCE family protein [K02067]
* K3U93_16725: MlaD family protein [K02067]
* K3U93_16730: MlaD family protein [K02067]
* K3U93_21760: MCE family protein [K02067]
* K3U93_22285: virulence factor Mce family protein [K02067]
* K3U93_22290: virulence factor Mce family protein [K02067]
* K3U93_22295: virulence factor Mce family protein [K02067]
* K3U93_22300: virulence factor Mce family protein [K02067]
* K3U93_22305: MCE family protein [K02067]
* K3U93_22310: MCE family protein [K02067]
* K3U93_01680: MCE family protein [K02067]
* K3U93_01685: virulence factor Mce family protein [K02067]
* K3U93_01690: MCE family protein [K02067]
* K3U93_01695: virulence factor Mce family protein [K02067]
* K3U93_01700: virulence factor Mce family protein [K02067]
* K3U93_01705: MCE family protein [K02067]
* K3U93_03660: MCE family protein [K02067]
* K3U93_03665: MCE family protein [K02067]
* K3U93_03670: MCE family protein [K02067]
* K3U93_03675: MCE family protein [K02067]
* K3U93_03680: MCE family protein [K02067]
* K3U93_03685: MCE family protein [K02067]
* K3U93_09175: MCE family protein [K02067]
* K3U93_09180: virulence factor Mce family protein [K02067]
* K3U93_09185: virulence factor Mce family protein [K02067]
* K3U93_09190: MCE family protein [K02067]
* K3U93_09195: virulence factor Mce family protein [K02067]
* K3U93_09200: MCE family protein [K02067]
* K3U93_15510: ABC transporter permease [K02066]
* K3U93_15515: ABC transporter permease [K02066]
* K3U93_16695: ABC transporter permease [K02066]
* K3U93_16700: ABC transporter permease [K02066]
* K3U93_22315: ABC transporter permease [K02066]
* K3U93_22320: ABC transporter permease [K02066]
* K3U93_01670: ABC transporter permease [K02066]
* K3U93_01675: ABC transporter permease [K02066]
* K3U93_03650: ABC transporter permease [K02066]
* K3U93_03655: ABC transporter permease [K02066]
* K3U93_09205: ABC transporter permease [K02066]
* K3U93_09210: ABC transporter permease [K02066]
* K3U93_00755: ATP-binding cassette domain-containing protein [K02065]
* K3U93_04155: ABC transporter ATP-binding protein [K02065]
* pstS (K3U93_19985): phosphate ABC transporter substrate-binding protein PstS [K02040]
* pstS (K3U93_20000): phosphate ABC transporter substrate-binding protein PstS [K02040]
* pstS (K3U93_21675): phosphate ABC transporter substrate-binding protein PstS [K02040]
* pstS (K3U93_05385): phosphate ABC transporter substrate-binding protein PstS [K02040]
* pstS (K3U93_05675): phosphate ABC transporter substrate-binding protein PstS [K02040]
* pstS (K3U93_05685): phosphate ABC transporter substrate-binding protein PstS [K02040]
* pstC (K3U93_19980): phosphate ABC transporter permease subunit PstC [K02037]
* pstC (K3U93_21670): phosphate ABC transporter permease subunit PstC [K02037]
* pstC (K3U93_05670): phosphate ABC transporter permease subunit PstC [K02037]
* pstA (K3U93_19975): phosphate ABC transporter permease PstA [K02038]
* pstA (K3U93_05665): phosphate ABC transporter permease PstA [K02038]
* pstB (K3U93_05680): phosphate ABC transporter ATP-binding protein PstB [K02036; EC 7.3.2.1]
* K3U93_18740: ABC transporter substrate-binding protein [K01999]
* K3U93_23145: ABC transporter substrate-binding protein [K15580]
* K3U93_23140: ABC transporter permease [K15581]
* K3U93_23135: ABC transporter permease [K15582]
* K3U93_23130: ABC transporter ATP-binding protein [K10823, K15583]
* K3U93_17770: ABC transporter family substrate-binding protein [K13889]
* K3U93_17755: ABC transporter permease [K13890]
* K3U93_17760: ABC transporter permease [K13891]
* K3U93_17765: ABC transporter ATP-binding protein [K13892]
* K3U93_15405: energy-coupling factor transporter transmembrane protein EcfT [K16785]
* K3U93_24005: ABC transporter permease [K09690]
* K3U93_23995: ABC transporter ATP-binding protein [K09691; EC 7.5.2.14]
* K3U93_00775: ABC transporter ATP-binding protein [K09691; EC 7.5.2.14]
* ftsX (K3U93_06985): permease-like cell division protein FtsX [K09811]
* ftsE (K3U93_06980): cell division ATP-binding protein FtsE [K09812]
* K3U93_17305: ATP-binding cassette domain-containing protein [K14698; EC 7.-.-.-]
* K3U93_17300: ABC transporter ATP-binding protein/permease [K14699; EC 7.-.-.-]
* K3U93_17815: ABC transporter ATP-binding protein/permease [K18887]
* cydC (K3U93_11150): thiol reductant ABC exporter subunit CydC [K16012]
* cydD (K3U93_11155): thiol reductant ABC exporter subunit CydD [K16013]
* K3U93_12420: ABC transporter ATP-binding protein/permease [K02471]

## Compounds on the reference map, across all species
Orthophosphate; L-Glutamate; D-Glucose; Heme; Manganese; Glycine; Zinc cation; L-Alanine; L-Lysine; L-Aspartate; Glutathione; Sulfate; L-Arginine; L-Glutamine; L-Serine; Copper; L-Ornithine; L-Phenylalanine; Urea; Nitrite; Sucrose; sn-Glycerol 3-phosphate; D-Fructose; Oligopeptide; Dipeptide; Choline; Glycerol; Biotin; D-Ribose; L-Leucine; Putrescine; L-Histidine; myo-Inositol; N-Acetyl-D-glucosamine; L-Proline; L-Amino acid; D-Mannose; Cobalt ion; D-Xylose; L-Valine; Cellobiose; L-Threonine; Maltose; Adenosine; Lactose; Nitrate; Taurine; Riboflavin; L-Arabinose; HCO3-; Nickel; Inosine; Uridine; Spermidine; Thiosulfate; Deoxyguanosine; D-Galacturonate; Lipopolysaccharide; Thiamine; Xylitol; Guanosine; Mannitol; L-Isoleucine; 5-Aminolevulinate; Pectate; Cytidine; Carnitine; L-Cystine; Raffinose; Erythritol; Deoxyuridine; Deoxyadenosine; Betaine; D-Sorbitol; D-Methionine; Phospholipid; Deoxycytidine; Choline sulfate; Cyclomaltodextrin; alpha,alpha-Trehalose; Orthophosphoric monoester; Hydroxyproline; Inositol 1-phosphate; 4-Trimethylammoniobutanoate; 4-Amino-5-hydroxymethyl-2-methylpyrimidine; Sodium cation; Cyanate; D-Allose; Phthalate; Xylobiose; Bacitracin; Chitobiose; Nopaline; D-Rhamnose; Xanthosine; Lipoprotein; Maltotriose; Maltodextrin; Oleandomycin; Isomaltotriose; Digalacturonate; 2-Aminoethylphosphonate; Galactose oligosaccharide; Methyl beta-D-galactoside; (E)-4-(Trimethylammonio)but-2-enoate; Octopine; Ciprofloxacin; Melibiose; Deoxyinosine; Vitamin B12; Fe(III)hydroxamate; Fe(III)dicitrate; Fe-enterobactin; Molybdate; Norfloxacin; Capsular polysaccharide; Lipo-oligosaccharide; Teichoic acid; Hemine; Sparfloxacin; Moxifloxacin; Polymyxin B; Colistin sulfate; Fe2+; Fe3+; Alkanesulfonate; Coelichelin; AI-2; Mannopine; Nickel(2+); N-Formyl-4-amino-5-aminomethyl-2-methylpyrimidine; alpha-1,5-L-Arabinobiose; alpha-1,5-L-Arabinotriose; alpha-1,5-L-Arabinotetraose; Aldotetraouronic acid; Tungstate; D-Galactofuranose; S-Methyl-L-cysteine; Maltotetraose

The pathway described above: ABC transporters - Mycobacterium malmoense
KEGG pathway mmam02010
Class: Environmental Information Processing > Membrane transport

The ATP-binding cassette (ABC) transporters form one of the largest known protein families, and are widespread in bacteria, archaea, and eukaryotes. They couple ATP hydrolysis to active transport of a wide variety of substrates such as ions, sugars, lipids, sterols, peptides, proteins, and drugs. The structure of a prokaryotic ABC transporter usually consists of three components; typically two integral membrane proteins each having six transmembrane segments, two peripheral proteins that bind and hydrolyze ATP, and a periplasmic (or lipoprotein) substrate-binding protein. Many of the genes for the three components form operons as in fact observed in many bacterial and archaeal genomes. On the other hand, in a typical eukaryotic ABC transporter, the membrane spanning protein and the ATP-binding protein are fused, forming a multi-domain protein with the membrane-spanning domain (MSD) and the nucleotide-binding domain (NBD).
